Phytohormone action > abscisic acid > transport
Tripterygium wilfordii, MapMan bin assignment (PLAZA 5.0)

Identifier: 11.1.4
Parent bin: Phytohormone action > abscisic acid
Child terms with annotated genes: Phytohormone action > abscisic acid > transport > abscisic acid transporter (AIT) (4)

Phytohormone action > abscisic acid > transport > abscisic acid transporter (AIT) (4):
TWI36G0695, TWI81G0347, TWI36G1044, TWI18G0391
